Organism: Eubacterium ventriosum. Proteins placed by automatic annotation (unreviewed entries).

Sub-pathway: (R)-pantoate from 3-methyl-2-oxobutanoate
Step 1 of 2: 3-methyl-2-oxobutanoate hydroxymethyltransferase (EC 2.1.2.11). Genes: panB (DW944_03785, A0A316QM20)
  (6R)-5,10-methylene-5,6,7,8-tetrahydrofolate + 3-methyl-2-oxobutanoate + H2O = 2-dehydropantoate + (6S)-5,6,7,8-tetrahydrofolate [RHEA:11824]

Sub-pathway: beta-alanine from L-aspartate
Step 1 of 1: aspartate 1-decarboxylase (EC 4.1.1.11). Genes: panD (DW944_03795, A0A316QPL9)
  L-aspartate + H(+) = beta-alanine + CO2 [RHEA:19497]

Sub-pathway: (R)-pantothenate from (R)-pantoate and beta-alanine
Step 1 of 1: pantoate--beta-alanine ligase (AMP-forming) (EC 6.3.2.1). Genes: panC (DW944_03790, A0A316QN15)
  (R)-pantoate + beta-alanine + ATP = (R)-pantothenate + AMP + diphosphate + H(+) [RHEA:10912]

Pathway: (R)-pantothenate biosynthesis (cofactor biosynthesis) in Eubacterium ventriosum.
